# Carotenoid biosynthesis - Metallosphaera hakonensis JCM 8857 = DSM 7519
KEGG pathway mhk00906
Organism: Metallosphaera hakonensis JCM 8857 = DSM 7519 (Prokaryotes > Archaea > Thermoproteota > Metallosphaera)
Genes are placed on KEGG's reference pathway by orthology. The organism may not use every step.
Class: Metabolism > Metabolism of terpenoids and polyketides

[Lycopene biosynthesis, geranylgeranyl-PP => lycopene (module M00097, complete in this genome)]
1. Geranylgeranyl diphosphate => Prephytoene diphosphate. 2 Geranylgeranyl diphosphate <=> Diphosphate + Prephytoene diphosphate (R02065, EC 2.5.1.32). Catalysed by 15-cis-phytoene synthase: DFR87_06350.
2. Prephytoene diphosphate => 15-cis-Phytoene. Prephytoene diphosphate <=> Diphosphate + 15-cis-Phytoene (R04218, EC 2.5.1.32). Catalysed by 15-cis-phytoene synthase: DFR87_06350.
3. 15-cis-Phytoene => 15,9'-dicis-Phytofluene. Reaction R09653. No gene is listed for this step.
4. 15,9'-dicis-Phytofluene => 9,15,9'-tricis-zeta-Carotene. Reaction R09654. No gene is listed for this step.
5. 9,15,9'-tricis-zeta-Carotene => 9,9'-dicis-zeta-Carotene. Reaction R09655. No gene is listed for this step.
6. 9,9'-dicis-zeta-Carotene => 7,9,9'-tricis-Neurosporene. Reaction R09656. No gene is listed for this step.
7. 7,9,9'-tricis-Neurosporene => 7,9,7',9'-tetracis-Lycopene. Reaction R09658. No gene is listed for this step.
8. 7,9,7',9'-tetracis-Lycopene => Lycopene. Reaction R07512. No gene is listed for this step.
9. From the product of step 2: 15-cis-Phytoene => all-trans-Phytofluene. 15-cis-Phytoene + Acceptor <=> all-trans-Phytofluene + Reduced acceptor (R09692, EC 1.3.99.28, 1.3.99.29, 1.3.99.31). Catalysed by phytoene desaturase: crtI (DFR87_06360).
10. all-trans-Phytofluene => all-trans-zeta-Carotene. all-trans-Phytofluene + Acceptor <=> all-trans-zeta-Carotene + Reduced acceptor (R04787, EC 1.3.99.28, 1.3.99.29, 1.3.99.31). Catalysed by phytoene desaturase: crtI.
11. all-trans-zeta-Carotene => all-trans-Neurosporene. all-trans-zeta-Carotene + Reduced acceptor + Oxygen <=> all-trans-Neurosporene + 2 H2O + Acceptor (R04798, EC 1.3.99.26, 1.3.99.28, 1.3.99.31). Catalysed by phytoene desaturase: crtI.
12. all-trans-Neurosporene => Lycopene. all-trans-Neurosporene + Reduced acceptor + Oxygen <=> Lycopene + Acceptor + 2 H2O (R04800, EC 1.3.99.26, 1.3.99.31). Catalysed by phytoene desaturase: crtI.

[Zeaxanthin biosynthesis, lycopene => beta-carotene => zeaxanthin (module M01045, partly present)]
1. Lycopene => gamma-Carotene. Reaction R05341. No gene is listed for this step.
2. gamma-Carotene => beta-Carotene. Reaction R03824. No gene is listed for this step.
3. beta-Carotene => beta-Cryptoxanthin. beta-Carotene + 2 Reduced ferredoxin + H+ + Oxygen <=> beta-Cryptoxanthin + 2 Oxidized ferredoxin + H2O (R07558, EC 1.14.15.24). Catalysed by beta-carotene 3-hydroxylase: DFR87_06355.
4. beta-Cryptoxanthin => Zeaxanthin. beta-Cryptoxanthin + 2 Reduced ferredoxin + H+ + Oxygen <=> Zeaxanthin + 2 Oxidized ferredoxin + H2O (R07559, EC 1.14.15.24). Catalysed by beta-carotene 3-hydroxylase: DFR87_06355.

[Further reactions]
* alpha-Carotene => Zeinoxanthin. alpha-Carotene + 2 Reduced ferredoxin + H+ + Oxygen <=> Zeinoxanthin + 2 Oxidized ferredoxin + H2O (R07530, EC 1.14.15.24). Catalysed by beta-carotene 3-hydroxylase: DFR87_06355.
* Canthaxanthin => Phoenicoxanthin. Canthaxanthin + 2 Reduced ferredoxin + H+ + Oxygen <=> Phoenicoxanthin + 2 Oxidized ferredoxin + H2O (R07568, EC 1.14.15.24). Catalysed by beta-carotene 3-hydroxylase: DFR87_06355.
* Phoenicoxanthin => Astaxanthin. Phoenicoxanthin + 2 Reduced ferredoxin + H+ + Oxygen <=> Astaxanthin + 2 Oxidized ferredoxin + H2O (R07572, EC 1.14.15.24). Catalysed by beta-carotene 3-hydroxylase: DFR87_06355.
* Prephytoene diphosphate => 15-cis-Phytoene. Prephytoene diphosphate <=> all-trans-Phytoene + Diphosphate (R07270, EC 2.5.1.32). Catalysed by 15-cis-phytoene synthase: DFR87_06350.
* alpha-Cryptoxanthin => Lutein. alpha-Cryptoxanthin + 2 Reduced ferredoxin + H+ + Oxygen <=> Lutein + 2 Oxidized ferredoxin + H2O (R07851, EC 1.14.15.24). Catalysed by beta-carotene 3-hydroxylase: DFR87_06355.
* Echinenone => 3'-Hydroxyechinenone. Echinenone + 2 Reduced ferredoxin + H+ + Oxygen <=> 3'-Hydroxyechinenone + 2 Oxidized ferredoxin + H2O (R07561, EC 1.14.15.24). Catalysed by beta-carotene 3-hydroxylase: DFR87_06355.
* 3'-Hydroxyechinenone => Adonixanthin. 3'-Hydroxyechinenone + 2 Reduced ferredoxin + H+ + Oxygen <=> Adonixanthin + 2 Oxidized ferredoxin + H2O (R07569, EC 1.14.15.24). Catalysed by beta-carotene 3-hydroxylase: DFR87_06355.
* Echinenone => 3-Hydroxyechinenone. Echinenone + 2 Reduced ferredoxin + H+ + Oxygen <=> 3-Hydroxyechinenone + 2 Oxidized ferredoxin + H2O (R07562, EC 1.14.15.24). Catalysed by beta-carotene 3-hydroxylase: DFR87_06355.
* 3-Hydroxyechinenone => Adonixanthin. 3-Hydroxyechinenone + 2 Reduced ferredoxin + H+ + Oxygen <=> Adonixanthin + 2 Oxidized ferredoxin + H2O (R07570, EC 1.14.15.24). Catalysed by beta-carotene 3-hydroxylase: DFR87_06355.

[Modules complete in this genome]
* Lycopene biosynthesis, geranylgeranyl-PP => lycopene (M00097)
